Organism: Rhodococcus ruber BKS 20-38. Proteins placed by automatic annotation (unreviewed entries).

Sub-pathway: N(2)-acetyl-L-ornithine from L-glutamate
Step 1 of 4: amino-acid N-acetyltransferase (EC 2.3.1.1); glutamate N-acetyltransferase (EC 2.3.1.35). Genes: argJ (G352_19511, M2Z0E6), argJ (G352_22741, M2Z4K7)
  L-glutamate + acetyl-CoA = N-acetyl-L-glutamate + CoA + H(+) [RHEA:24292]
  N(2)-acetyl-L-ornithine + L-glutamate = N-acetyl-L-glutamate + L-ornithine [RHEA:15349]
Step 2 of 4: acetylglutamate kinase (EC 2.7.2.8). Genes: argB (G352_19516, M2ZIH8)
  N-acetyl-L-glutamate + ATP = N-acetyl-L-glutamyl 5-phosphate + ADP [RHEA:14629]
Step 3 of 4: N-acetyl-gamma-glutamyl-phosphate reductase (EC 1.2.1.38). Genes: argC (G352_19506, M2XI78)
  N-acetyl-L-glutamate 5-semialdehyde + phosphate + NADP(+) = N-acetyl-L-glutamyl 5-phosphate + NADPH + H(+) [RHEA:21588]
Step 4 of 4: acetylornithine transaminase (EC 2.6.1.11). Genes: argD (G352_19521, M2ZK45)
  N(2)-acetyl-L-ornithine + 2-oxoglutarate = N-acetyl-L-glutamate 5-semialdehyde + L-glutamate [RHEA:18049]

Sub-pathway: carbamoyl phosphate from bicarbonate
Step 1 of 1: carbamoyl-phosphate synthase (glutamine-hydrolyzing) (EC 6.3.5.5). Genes: carA (G352_06573, M2ZYT3)
  hydrogencarbonate + L-glutamine + 2 ATP + H2O = carbamoyl phosphate + L-glutamate + 2 ADP + phosphate + 2 H(+) [RHEA:18633]
  L-glutamine + H2O = L-glutamate + NH4(+) [RHEA:15889]
Step 1 of 1: carbamoyl-phosphate synthase (glutamine-hydrolyzing) (EC 6.3.5.5); carbamoyl-phosphate synthase (ammonia) (EC 6.3.4.16). Genes: carB (G352_06568, M2ZF01)
  hydrogencarbonate + L-glutamine + 2 ATP + H2O = carbamoyl phosphate + L-glutamate + 2 ADP + phosphate + 2 H(+) [RHEA:18633]
  hydrogencarbonate + NH4(+) + 2 ATP = carbamoyl phosphate + 2 ADP + phosphate + 2 H(+) [RHEA:18029]

Sub-pathway: L-arginine from L-ornithine and carbamoyl phosphate
Step 2 of 3: argininosuccinate synthase (EC 6.3.4.5). Genes: argG (G352_19536, M2Z0F1)
  L-citrulline + L-aspartate + ATP = 2-(N(omega)-L-arginino)succinate + AMP + diphosphate + H(+) [RHEA:10932]
Step 3 of 3: argininosuccinate lyase (EC 4.3.2.1). Genes: argH (G352_19541, M2ZII4)
  2-(N(omega)-L-arginino)succinate = fumarate + L-arginine [RHEA:24020]

Not placed at a step:
Other members. Genes: argR (G352_19531, M2XI81)

Pathway: L-arginine biosynthesis (amino-acid biosynthesis) in Rhodococcus ruber BKS 20-38.
